Organism: Manihot esculenta
Source: MapMan bin assignment (MapMan store resource 540)

Genes assigned to this bin (20):
- manes.s050700
- LOC110606035 (cyclin-D3-1)
- LOC110628764 (cyclin-D1-1)
- LOC110606382 (cyclin-D3-1)
- LOC110610203 (cyclin-D1-1)
- LOC110607009 (cyclin-D5-2)
- LOC110628785 (cyclin-D5-1)
- LOC110627986 (cyclin-D4-1)
- LOC110624502 (cyclin-D1-1)
- LOC110607526 (cyclin-D4-2)
- LOC110629656 (cyclin-D5-1)
- manes.05g181500
- manes.09g093800
- LOC110627789 (cyclin-D3-2)
- LOC110614564 (cyclin-D3-1)
- manes.s038900
- LOC110629508 (cyclin-D3-2)
- LOC110618795 (cyclin-D3-1)
- LOC110605575 (putative cyclin-D6-1)
- LOC110615657 (cyclin-D1-1)

MapMan bin: Cell division > cell cycle organisation > cell cycle control > CYCLIN regulatory protein activities > regulatory protein (CYCD)
Identifier: 13.2.1.1.4
Parent bin: Cell division > cell cycle organisation > cell cycle control > CYCLIN regulatory protein activities
